Glyoxylate cycle in Halalkalibacter akibai JCM 9157

Class: Carbohydrate metabolism. Proteins placed by automatic annotation (unreviewed entries).

Sub-pathway: (S)-malate from isocitrate
Step 2 of 2: malate synthase (EC 2.3.3.9). Genes: glcB (JCM9157_2379, W4QUI5)
  glyoxylate + acetyl-CoA + H2O = (S)-malate + CoA + H(+) [RHEA:18181]
